# Base excision repair - Oryctolagus cuniculus (rabbit)
KEGG pathway ocu03410
Organism: Oryctolagus cuniculus (rabbit) (Eukaryotes > Animals > Mammals > Lagomorpha)
Projected from a reference pathway through KEGG orthologs, so not all of it need apply to this organism.
Class: Genetic Information Processing > Replication and repair

Base excision repair (BER) is the predominant DNA damage repair pathway for the processing of small base lesions, derived from oxidation and alkylation damages. BER is normally defined as DNA repair initiated by lesion-specific DNA glycosylases and completed by either of the two sub-pathways: short-patch BER where only one nucleotide is replaced and long-patch BER where 2-13 nucleotides are replaced. Each sub-pathway of BER relies on the formation of protein complexes that assemble at the site of the DNA lesion and facilitate repair in a coordinated fashion. This process of complex formation appears to provide an increase in specificity and efficiency to the BER pathway, thereby facilitating the maintenance of genome integrity by preventing the accumulation of highly toxic repair intermediates.

## Genes
  OGG1 (103345505): 8-oxoguanine DNA glycosylase [K03660; EC 3.2.2.-, 4.2.99.18]
  NEIL2 (100358670): nei like DNA glycosylase 2 [K10568; EC 3.2.2.-, 4.2.99.18]
  NEIL3 (100338717): nei like DNA glycosylase 3 [K10569; EC 3.2.2.-, 4.2.99.18]
  UNG (100338366): uracil DNA glycosylase [K03648; EC 3.2.2.27]
  SMUG1 (100352573): single-strand-selective monofunctional uracil-DNA glycosylase 1 [K10800; EC 3.2.2.-]
  MUTYH (100344165): mutY DNA glycosylase [K03575; EC 3.2.2.31]
  MPG (100357369): N-methylpurine DNA glycosylase [K03652; EC 3.2.2.21]
  MBD4 (100339392): methyl-CpG binding domain 4, DNA glycosylase [K10801; EC 3.2.2.-]
  TDG (100355930): thymine DNA glycosylase [K20813; EC 3.2.2.29]
  APEX1 (100348924): apurinic/apyrimidinic endodeoxyribonuclease 1 [K10771; EC 3.1.11.2]
  APEX2 (100350593): apurinic/apyrimidinic endodeoxyribonuclease 2 [K10772; EC 3.1.11.2]
  POLB (100348691): DNA polymerase beta [K02330; EC 2.7.7.7, 4.2.99.-]
  POLL (100351030): DNA polymerase lambda [K03512; EC 2.7.7.7, 4.2.99.-]
  HMGB1 (100328641): high mobility group box 1 [K10802]
  XRCC1 (100350130): X-ray repair cross complementing 1 [K10803]
  PCNA (100339381): proliferating cell nuclear antigen [K04802]
  POLD2 (100358263): DNA polymerase delta 2, accessory subunit [K02328]
  POLD3 (100357626): DNA polymerase delta 3, accessory subunit [K03504]
  POLD4 (100356010): DNA polymerase delta 4, accessory subunit [K03505]
  POLE (100338950): DNA polymerase epsilon, catalytic subunit [K02324; EC 2.7.7.7]
  POLE2 (100345613): DNA polymerase epsilon 2, accessory subunit [K02325; EC 2.7.7.7]
  POLE3 (100355895): DNA polymerase epsilon 3, accessory subunit [K02326; EC 2.7.7.7]
  POLE4 (100358589): DNA polymerase epsilon 4, accessory subunit [K03506; EC 2.7.7.7]
  LIG1 (100340979): DNA ligase 1 [K10747; EC 6.5.1.1, 6.5.1.6, 6.5.1.7]
  LIG3 (100344941): DNA ligase 3 [K10776; EC 6.5.1.1]
  PARP1 (100347336): poly(ADP-ribose) polymerase 1 [K24070; EC 2.4.2.30]
  PARP2 (100351185): poly(ADP-ribose) polymerase 2 [K10798, K28005; EC 2.4.2.-, 2.4.2.30]
  PARP4 (100346107): poly(ADP-ribose) polymerase family member 4 [K10798; EC 2.4.2.-]
  PARP3 (100344824): poly(ADP-ribose) polymerase family member 3 [K10798; EC 2.4.2.-]
  FEN1 (100352966): flap structure-specific endonuclease 1 [K04799; EC 3.1.-.-]

## References
  Krwawicz J et al. Bacterial DNA repair genes and their eukaryotic homologues: 1. Mutations in genes involved in base excision repair (BER) and DNA-end processors and their implication in mutagenesis and human disease. Acta Biochim Pol 54:413-34 (2007)
  Almeida KH and Sobol RW. A unified view of base excision repair: lesion-dependent protein complexes regulated by post-translational modification. DNA Repair (Amst) 6:695-711 (2007) doi:10.1016/j.dnarep.2007.01.009
  Moen MN et al. Uracil-DNA glycosylase of Thermoplasma acidophilum directs long-patch base excision repair, which is promoted by deoxynucleoside triphosphates and ATP/ADP, into short-patch repair. J Bacteriol 193:4495-508 (2011) doi:10.1128/JB.00233-11
  Ikeda S and Seki S. [Base excision repair: DNA glycosylase and AP endonuclease] Tanpakushitsu Kakusan Koso 46:916-23 (2001)
